IFT25: predicted functional interactions
Reactome functional interaction network. Organism: Homo sapiens.

- IFT25 has a predicted functional interaction (classifier score) with LCA5 (0.89).